Riboflavin biosynthesis in Sphingomonas ginsenosidivorax

Class: Cofactor biosynthesis. Proteins placed by automatic annotation (unreviewed entries).

Sub-pathway: 2-hydroxy-3-oxobutyl phosphate from D-ribulose 5-phosphate
Step 1 of 1: 3,4-dihydroxy-2-butanone-4-phosphate synthase (EC 4.1.99.12). Genes: ribB (FSB78_16030, A0A5C6ULE3)
  D-ribulose 5-phosphate = (2S)-2-hydroxy-3-oxobutyl phosphate + formate + H(+) [RHEA:18457]

Sub-pathway: 5-amino-6-(D-ribitylamino)uracil from GTP
Step 1 of 4: GTP cyclohydrolase II (EC 3.5.4.25). Genes: ribA (FSB78_16165, A0A5C6UJS0)
  GTP + 4 H2O = 2,5-diamino-6-hydroxy-4-(5-phosphoribosylamino)-pyrimidine + formate + 2 phosphate + 3 H(+) [RHEA:23704]
Step 2 of 4: diaminohydroxyphosphoribosylaminopyrimidine deaminase (EC 3.5.4.26); 5-amino-6-(5-phosphoribosylamino)uracil reductase (EC 1.1.1.193). Genes: ribD (FSB78_16020, A0A5C6UHM2)
  2,5-diamino-6-hydroxy-4-(5-phosphoribosylamino)-pyrimidine + H2O + H(+) = 5-amino-6-(5-phospho-D-ribosylamino)uracil + NH4(+) [RHEA:21868]
  5-amino-6-(5-phospho-D-ribitylamino)uracil + NADP(+) = 5-amino-6-(5-phospho-D-ribosylamino)uracil + NADPH + H(+) [RHEA:17845]

Sub-pathway: riboflavin from 2-hydroxy-3-oxobutyl phosphate and 5-amino-6-(D-ribitylamino)uracil
Step 1 of 2: 6,7-dimethyl-8-ribityllumazine synthase (EC 2.5.1.78). Genes: ribH (FSB78_16035, A0A5C6UJ64)
  (2S)-2-hydroxy-3-oxobutyl phosphate + 5-amino-6-(D-ribitylamino)uracil = 6,7-dimethyl-8-(1-D-ribityl)lumazine + phosphate + 2 H2O + H(+) [RHEA:26152]
